Phospholipid metabolism in Compostibacillus humi

Class: Lipid metabolism. Proteins placed by automatic annotation (unreviewed entries).

Member: acyl phosphate:glycerol-3-phosphate acyltransferase (EC 2.3.1.275). Genes: plsY (GCM10010978_09640, A0A8J2ZQ56), plsY (GCM10010978_12410, A0A8J2ZSI9)
  an acyl phosphate + sn-glycerol 3-phosphate = a 1-acyl-sn-glycero-3-phosphate + phosphate [RHEA:34075]
Member: phosphate acyltransferase (EC 2.3.1.274). Genes: plsX (GCM10010978_03230, A0A8J2ZQK6)
  a fatty acyl-[ACP] + phosphate = an acyl phosphate + holo-[ACP] [RHEA:42292]
